# Azgp1
Organism: Mus musculus (translated from human by orthology)
Identifier: Q64726
Protein name: Zinc-alpha-2-glycoprotein

Regulation collected from pathway and interaction resources:
1. Gata2 (Endothelial transcription factor GATA-2) represses transcription of Azgp1 [ENCODE-distal, ExTRI, NTNU.Curated; PMID 19684615]
2. Binding partners, no direction known: Azgp1 [HINT, HPRD; PMID 10206894, 31506272, 3422450, 9114041]